RNA processing > RNA editing > adenosine deamination > TAD2-TAD3 tRNA adenosine deaminase complex
Galdieria sulphuraria, MapMan bin assignment (Mercator4 X4, Ensembl Plants 39)

Identifier: 16.6.1.1
Parent bin: RNA processing > RNA editing > adenosine deamination
Child terms with annotated genes: RNA processing > RNA editing > adenosine deamination > TAD2-TAD3 tRNA adenosine deaminase complex > TAD2 component (1); RNA processing > RNA editing > adenosine deamination > TAD2-TAD3 tRNA adenosine deaminase complex > TAD3 component (1)

RNA processing > RNA editing > adenosine deamination > TAD2-TAD3 tRNA adenosine deaminase complex > TAD2 component (1):
Gasu_23950

RNA processing > RNA editing > adenosine deamination > TAD2-TAD3 tRNA adenosine deaminase complex > TAD3 component (1):
Gasu_13300
